LPS lipid A biosynthesis in Streptomyces agglomeratus

Class: Bacterial outer membrane biogenesis. Proteins placed by automatic annotation (unreviewed entries).

Member: glucosamine-1-phosphate N-acetyltransferase (EC 2.3.1.157); UDP-N-acetylglucosamine diphosphorylase (EC 2.7.7.23). Genes: glmU (AS594_20465, A0A1E5PAG1)
  alpha-D-glucosamine 1-phosphate + acetyl-CoA = N-acetyl-alpha-D-glucosamine 1-phosphate + CoA + H(+) [RHEA:13725]
  N-acetyl-alpha-D-glucosamine 1-phosphate + UTP + H(+) = UDP-N-acetyl-alpha-D-glucosamine + diphosphate [RHEA:13509]
